(R)-mevalonate degradation in Apibacter adventoris

Class: Metabolic intermediate metabolism. Proteins placed by automatic annotation (unreviewed entries).

Sub-pathway: (S)-3-hydroxy-3-methylglutaryl-CoA from (R)-mevalonate
Step 1 of 1: hydroxymethylglutaryl-CoA reductase (EC 1.1.1.88). Genes: C4S77_06660 (A0A2S8ACX9)
  (R)-mevalonate + 2 NAD(+) + CoA = (3S)-3-hydroxy-3-methylglutaryl-CoA + 2 NADH + 2 H(+) [RHEA:14833]
